Organism: Solanum lycopersicum
Source: MapMan bin assignment (MapMan store resource 539)

U2-type-intron-specific major spliceosome (78):
LOC101251944, LOC101263485, Solyc06g082360, Solyc06g036580, LOC104649355, LOC101244611, Solyc05g055260, LOC101266504, LOC101250657, Solyc03g006520, LOC101263952, Solyc04g009230, Solyc06g011630, LOC101258918, Solyc07g054200, LOC101266099, Solyc05g049950, LOC101250651, Solyc03g093350, LOC101261833, Solyc03g025280, LOC101264277, LOC101261054, LOC101260826, Solyc07g064070,
LOC101244858, LOC778316, LOC101258239, Solyc05g005620, LOC101256523, LOC101267636, LOC104644453, LOC101263781, LOC101245917, LOC101259518, LOC101252597, LOC101256011, LOC101246377, LOC101246043, LOC101250608, LOC101256541, Solyc03g059100, Solyc09g064660, LSM4, LOC101268815, LOC101255621, Solyc11g044340, LOC101263271, LOC101256129, LOC101258986,
LOC101244943, Solyc06g084310, Solyc01g094540, Solyc08g069080, LOC101265686, LOC101252197, LOC101247333, LOC101264989, LOC101255099, LOC101250971, LOC101256472, LOC101264481, LOC101244419, LOC101244935, LOC101247104, LOC101247022, LOC101247792, LOC101268074, LOC101250296, LOC101254575, LOC101248760, LOC101267415, Solyc09g011420, LOC101263748, LOC101254180,
Solyc02g085420, LOC101262382, LOC101265421

U12-type-intron-specific minor spliceosome (9):
- Solyc01g110820
- LOC101251605 (uncharacterized LOC101251605)
- LOC101256810 (U11/U12 small nuclear ribonucleoprotein 35 kDa protein)
- Solyc01g095230
- LOC101266891 (U11/U12 small nuclear ribonucleoprotein 31 kDa protein)
- LOC101252038 (U11/U12 small nuclear ribonucleoprotein 25 kDa protein)
- LOC101259582 (zinc finger CCCH domain-containing protein 3)
- LOC101244071 (U11/U12 small nuclear ribonucleoprotein 48 kDa protein)
- LOC101257606 (zinc finger CCCH domain-containing protein 5)

Spliceosome-associated non-snRNP MOS4-associated complex (25):
- cdc5 (CDC5-like protein)
- LOC101244224 (uncharacterized LOC101244224)
- LOC101245103 (pre-mRNA-splicing factor syf2)
- LOC101245441 (uncharacterized LOC101245441)
- LOC101250425 (uncharacterized LOC101250425)
- LOC101250862 (protein BUD31 homolog-like)
- LOC101253172 (pre-mRNA-splicing factor SPF27 homolog)
- LOC101253177 (zinc finger CCCH domain-containing protein 49-like)
- LOC101255013 (protein arginine N-methyltransferase 1.5)
- LOC101258325 (uncharacterized LOC101258325)
- LOC101262575 (Zinc finger transcription factor 61)
- LOC101262885 (SNW/SKI-interacting protein-like)
- LOC101263464 (pre-mRNA-processing factor 19)
- LOC101263580 (uncharacterized LOC101263580)
- LOC101265967 (uncharacterized LOC101265967)
- LOC101268140 (uncharacterized LOC101268140)
- LOC101268600 (protein MOS2)
- Solyc01g094480
- Solyc03g007560
- Solyc03g033950
- Solyc05g051070
- Solyc07g065800
- Solyc08g067460
- Solyc09g009300
- Solyc12g008370

Spliceosome-associated non-snRNP factor activities (41):
LOC101246146, LOC101246587, LOC101246632, LOC101246991, LOC101247330, LOC101247702, LOC101249172, LOC101251347, LOC101251752, LOC101252328, LOC101253688, LOC101255764, LOC101258786, LOC101259473, LOC101259647, LOC101260949, LOC101261529, LOC101263057, LOC101264097, LOC101266446, LOC101267497, LOC112941691, LOC138337070, LOC138349052, LOC138349149,
LOC544252, Solyc01g080660, Solyc01g099810, Solyc01g100060, Solyc03g033310, Solyc03g071560, Solyc06g009060, Solyc06g033790, Solyc06g033810, Solyc06g052080, Solyc06g052090, Solyc06g052100, Solyc06g052130, Solyc06g052145, Solyc09g075090, Solyc10g009330

Spliceosome assembly and disassembly (16):
LOC101253626, LOC101253638, LOC101259772, LOC101260947, LOC101261336, LOC101263245, LOC101265017, LOC101265161, LOC138337026, Solyc05g009850, Solyc06g065300, Solyc06g071620, Solyc06g082100, Solyc10g005990, Solyc12g017700, Solyc12g089010

Degrading (1):
LOC101262023

MapMan bin: RNA processing > pre-RNA splicing
Identifier: 16.1
Parent bin: RNA processing
Child terms with annotated genes: RNA processing > pre-RNA splicing > U2-type-intron-specific major spliceosome (78); RNA processing > pre-RNA splicing > U12-type-intron-specific minor spliceosome (9); RNA processing > pre-RNA splicing > spliceosome-associated non-snRNP MOS4-associated complex (MAC) (25); RNA processing > pre-RNA splicing > spliceosome-associated non-snRNP factor activities (41); RNA processing > pre-RNA splicing > spliceosome assembly and disassembly (16); RNA processing > pre-RNA splicing > intron-lariat-RNA degrading (1)
